Target: C2CD6
Organism: Homo sapiens
Evidence: text mining, prediction, high-throughput screens or automatic expansion of pathway diagrams; not curated as such by hand
Identifier: Q53TS8
Protein name: Cation channel sperm-associated targeting subunit tau

Text-mined or predicted regulation:
Transcription factors without a cited paper, each regulates transcription of C2CD6: CEBPA, CTCF, E2F1, FOS, FOXA1, GATA3, HNF4A [PAZAR, DoRothEA confidence D]